# Monobactam biosynthesis - Alkalimarinus sediminis
KEGG pathway asem00261
Organism: Alkalimarinus sediminis (Prokaryotes > Bacteria > other Gammaproteobacteria > Alkalimarinus)
Derived from the reference map by orthology, which does not show that the pathway is active here.
Class: Metabolism > Biosynthesis of other secondary metabolites

Monobactams are beta-lactam antibiotics containing a monocyclic beta-lactam nucleus, which is structurally different from penicillin and cephalosporin core structures with another fused ring. This diagram shows biosynthesis of nocardicin A, a naturally occurring monobactam, via the pentapeptide formed by condensation of L-4-hydroxyphenylglycine (L-pHPG), L-arginine and L-serine. Other naturally occurring monobactams are also shown but the biosynthetic pathway is not yet fully characterized. Sulfazecin and other 3-aminomonobactamic acid derivatives are derived from serine or threonine, and tabtoxinine-beta-lactam is a phytotoxin. Aztreonam, a synthetic monobactam originally isolated as SQ 26,180 from Chromobacterium violaceum, is the first clinically used monobactam.

Reactions
  L-Aspartate => 4-Phospho-L-aspartate. ATP + L-Aspartate <=> ADP + 4-Phospho-L-aspartate (R00480, EC 2.7.2.4). Catalysed by aspartate kinase: NNL22_02175, NNL22_09405.
  Sulfate => Adenylyl sulfate. ATP + Sulfate <=> Diphosphate + Adenylyl sulfate (R00529, EC 2.7.7.4). Catalysed by sulfate adenylyltransferase subunit 1: cysN (NNL22_02745); sulfate adenylyltransferase subunit 2: cysD (NNL22_02750).
  Pyruvate + L-Aspartate 4-semialdehyde => (2S,4S)-4-Hydroxy-2,3,4,5-tetrahydrodipicolinate. L-Aspartate 4-semialdehyde + Pyruvate <=> (2S,4S)-4-Hydroxy-2,3,4,5-tetrahydrodipicolinate + H2O (R10147, EC 4.3.3.7). Catalysed by 4-hydroxy-tetrahydrodipicolinate synthase: dapA (NNL22_04395).
  (2S,4S)-4-Hydroxy-2,3,4,5-tetrahydrodipicolinate => 2,3,4,5-Tetrahydrodipicolinate. 2,3,4,5-Tetrahydrodipicolinate + NAD+ + H2O <=> (2S,4S)-4-Hydroxy-2,3,4,5-tetrahydrodipicolinate + NADH + H+ (R04198, EC 1.17.1.8). Catalysed by 4-hydroxy-tetrahydrodipicolinate reductase: dapB (NNL22_14485).
  (2S,4S)-4-Hydroxy-2,3,4,5-tetrahydrodipicolinate => 2,3,4,5-Tetrahydrodipicolinate. 2,3,4,5-Tetrahydrodipicolinate + NADP+ + H2O <=> (2S,4S)-4-Hydroxy-2,3,4,5-tetrahydrodipicolinate + NADPH + H+ (R04199, EC 1.17.1.8). Catalysed by 4-hydroxy-tetrahydrodipicolinate reductase: dapB.

Other genes on the map
  asd (NNL22_05580): aspartate-semialdehyde dehydrogenase [K00133; EC 1.2.1.11]
